# Amino acid metabolism > biosynthesis > shikimate family > phenylalanine and tyrosine > chorismate mutase

Organism: Erigeron canadensis
Source: MapMan bin assignment (PLAZA 5.0)

Genes assigned to this bin (2):
- ECA232G2112
- ECA238G2223

Identifier: 4.1.5.2.1
Parent bin: Amino acid metabolism > biosynthesis > shikimate family > phenylalanine and tyrosine
